Amino acid metabolism > amino acid racemization
Oryza sativa Kitaake, MapMan bin assignment (PLAZA 5.0)

Identifier: 4.3
Parent bin: Amino acid metabolism
Child terms with annotated genes: Amino acid metabolism > amino acid racemization > PLP-dependent serine racemase (1); Amino acid metabolism > amino acid racemization > PLP-independent amino acid racemase (2)

Amino acid metabolism > amino acid racemization > PLP-dependent serine racemase (1):
OsKitaake04g220200

Amino acid metabolism > amino acid racemization > PLP-independent amino acid racemase (2):
- OsKitaake03g225700
- OsKitaake01g119100
